Pathway: Streptomycin biosynthesis - Aedoeadaptatus ivorii
KEGG pathway piv00521
Organism: Aedoeadaptatus ivorii (Prokaryotes > Bacteria > other Bacillota > Aedoeadaptatus)
The steps and any description are KEGG's general ones. This genome's genes are matched to them by orthology.
Class: Metabolism > Biosynthesis of other secondary metabolites

Reactions
  D-Glucose 1-phosphate => dTDP-glucose. dTTP + D-Glucose 1-phosphate <=> Diphosphate + dTDP-glucose (R02328, EC 2.7.7.24). Catalysed by glucose-1-phosphate thymidylyltransferase: rmlA2 (NCTC13079_00031).
  D-Glucose 1-phosphate <=> D-Glucose 6-phosphate (R08639, EC 5.4.2.2). Catalysed by phosphoglucomutase: pgcA (NCTC13079_00971).
  D-Glucose => D-Glucose 6-phosphate. ATP + D-Glucose <=> ADP + D-Glucose 6-phosphate (R00299, EC 2.7.1.2). Catalysed by glucokinase: nagK (NCTC13079_01195).
